Protoheme biosynthesis in Mustela putorius furo

Class: Porphyrin-containing compound metabolism. Proteins placed by automatic annotation (unreviewed entries).

Sub-pathway: protoheme from protoporphyrin-IX
Step 1 of 1: protoporphyrin ferrochelatase (EC 4.98.1.1). Genes: M1ESS9
  heme b + 2 H(+) = protoporphyrin IX + Fe(2+) [RHEA:22584]
